Organism: Theobroma umbraticum. Proteins placed by automatic annotation (unreviewed entries).

Member: gamma-glutamyltransferase (EC 2.3.2.2); glutathione gamma-glutamate hydrolase (EC 3.4.19.13). Genes: LOC110409532 (A0A6J0ZI51)
  an N-terminal (5-L-glutamyl)-[peptide] + an alpha-amino acid = 5-L-glutamyl amino acid + an N-terminal L-alpha-aminoacyl-[peptide] [RHEA:23904]
  glutathione + H2O = L-cysteinylglycine + L-glutamate [RHEA:28807]
  an S-substituted glutathione + H2O = an S-substituted L-cysteinylglycine + L-glutamate [RHEA:59468]
Member: glutathione gamma-glutamate hydrolase (EC 3.4.19.13); gamma-glutamyltransferase (EC 2.3.2.2). Genes: LOC110411412 (A0A6J0ZRG0)
  glutathione + H2O = L-cysteinylglycine + L-glutamate [RHEA:28807]
  an S-substituted glutathione + H2O = an S-substituted L-cysteinylglycine + L-glutamate [RHEA:59468]
  an N-terminal (5-L-glutamyl)-[peptide] + an alpha-amino acid = 5-L-glutamyl amino acid + an N-terminal L-alpha-aminoacyl-[peptide] [RHEA:23904]

Pathway: glutathione metabolism (sulfur metabolism) in Theobroma umbraticum.
